Pathway: Quorum sensing - Planktomarina temperata
KEGG pathway ptp02024
Organism: Planktomarina temperata (Prokaryotes > Bacteria > Alphaproteobacteria > Planktomarina)
The steps and any description are KEGG's general ones. This genome's genes are matched to them by orthology.
Class: Cellular Processes > Cellular community - prokaryotes

Quorum sensing (QS) is a regulatory system that allows bacteria to share information about cell density and adjust gene expression accordingly. All QS bacteria produce and release chemical signal molecules called autoinducers (AIs) that increase in concentration as a function of cell density. The most commonly studied AIs belong to one of the following three categories: acylated homoserine lactones, also referred to as AI-1, used by Gram-negative bacteria; peptide signals, used by Gram-positive bacteria; and AI-2, used by both Gram-negative and Gram-positive bacteria. QS can be divided into at least 4 steps: production of AIs by the bacterial cell; release of AIs, either actively or passively, into the surrounding environment; recognition of AIs by specific receptors; and leading to changes in gene regulation once they exceed a threshold concentration. The processes controlled by QS include virulence, competence, conjugation, antibiotic production, motility, sporulation, and biofilm formation.

## Interactions and regulation (reference wiring, genes placed by orthology)
- RCA23_c07610 [crp] induces expression of zur.

## Genes
- hfq (RCA23_c15800): RNA-binding protein Hfq [K03666]
- trpE (RCA23_c17290): anthranilate synthase component TrpE [K01657; EC 4.1.3.27]
- trpG (RCA23_c14950): anthranilate synthase component TrpG [K01658; EC 4.1.3.27]
- RCA23_c16060: phospho-2-dehydro-3-deoxyheptonate aldolase [K01626; EC 2.5.1.54]
- RCA23_c23960: HTH-type transcriptional regulator, LuxR family [K07782]
- potD (RCA23_c18940): ABC transporter, spermidine/putrescine import, substrate binding protein PotD [K02055]
- RCA23_c23500: polyamine ABC transporter, substrate binding protein [K02055]
- potC (RCA23_c18920): ABC transporter, spermidine/putrescine import, permease protein PotC [K02053]
- RCA23_c23480: polyamine ABC transporter, permease protein [K02053]
- RCA23_c23490: polyamine ABC transporter, permease protein [K02053]
- potB1 (RCA23_c18930): ABC transporter, spermidine/putrescine import, permease protein PotB [K02054]
- potA1 (RCA23_c18950): ABC transporter, spermidine/putrescine import, ATP-binding protein PotA [K02052]
- potA2 (RCA23_c23470): polyamine ABC transporter, ATP-binding protein PotA [K02052]
- RCA23_c03950: hypothetical protein [K01999]
- RCA23_c08330: putative transporter, periplasmic binding protein [K01999]
- RCA23_c11170: branched-chain amino acid ABC transporter, periplasmic substrate-binding protein [K01999]
- RCA23_c11840: branched-chain amino acid ABC transporter, periplasmic binding protein [K01999]
- RCA23_c12030: branched-chain amino acid ABC transporter, periplasmic binding protein [K01999]
- RCA23_c16080: putative amino-acid binding protein [K01999]
- RCA23_c28580: hypothetical protein [K01999]
- RCA23_c03940: putative branched-chain amino acid transport system permease protein [K01997]
- RCA23_c08320: putative transporter, permease protein [K01997]
- RCA23_c11180: branched-chain amino acid ABC transporter, permease protein [K01997]
- RCA23_c11860: branched-chain amino acid ABC transporter, permease protein [K01997]
- RCA23_c12020: branched-chain amino acid ABC transporter, permease protein [K01997]
- RCA23_c16110: putative branched-chain amino acid transport system permease protein [K01997]
- RCA23_c28600: high-affinity branched-chain amino acid transporter permease protein [K01997]
- RCA23_c08310: putative transporter, permease protein [K01998]
- RCA23_c11190: branched-chain amino acid ABC transporter, permease protein [K01998]
- RCA23_c11870: branched-chain amino acid ABC transporter, permease protein [K01998]
- RCA23_c12010: branched-chain amino acid ABC transporter, permease protein [K01998]
- RCA23_c16120: putative branched-chain amino acid transport system permease protein [K01998]
- RCA23_c28590: high-affinity branched-chain amino acid transporter permease protein [K01998]
- braF (RCA23_c03920): high-affinity branched-chain amino acid transport ATP-binding protein BraF [K01995]
- RCA23_c08300: branched-chain amino acid ABC transporter, ATP-binding protein [K01995]
- RCA23_c11200: branched-chain amino acid ABC transporter, ATP-binding protein [K01995]
- RCA23_c11830: branched-chain amino acid ABC transporter, ATP-binding protein [K01995]
- RCA23_c12000: branched-chain amino acid ABC transporter, ATP-binding protein [K01995]
- RCA23_c16090: putative branched-chain amino acid transport ATP-binding protein [K01995]
- RCA23_c28610: high-affinity branched-chain amino acid transporter ATP-binding protein [K01995]
- livF (RCA23_c03910): high-affinity branched-chain amino acid transport ATP-binding protein LivF [K01996]
- RCA23_c08290: branched-chain amino acid ABC transporter, ATP-binding protein [K01996]
- RCA23_c11210: branched-chain amino acid ABC transporter, ATP-binding protein [K01996]
- RCA23_c11850: branched-chain amino acid ABC transporter, ATP-binding protein [K01996]
- RCA23_c11990: branched-chain amino acid ABC transporter, ATP-binding protein [K01996]
- RCA23_c16100: putative branched-chain amino acid transport ATP-binding protein [K01996]
- RCA23_c28570: high-affinity branched-chain amino acid transporter ATP-binding protein [K01996]
- RCA23_c28620: putative long-chain-fatty-acid-CoA ligase [K01897; EC 6.2.1.3]
- RCA23_c07610: hypothetical protein, cyclic nucleotide-binding-like protein [K10914]
- zur (RCA23_c24550): zinc uptake regulator [K09823]
- ribA (RCA23_c29270): GTP cyclohydrolase II RibA [K01497; EC 3.5.4.25]
- ribD (RCA23_c21630): riboflavin biosynthesis protein RibD [K11752; EC 3.5.4.26, 1.1.1.193]
- RCA23_c28060: hypothetical protein [K09936]
- RCA23_c03720: oligopeptide/dipeptide ABC transporter, periplasmic substrate-binding protein [K02035]
- appA (RCA23_c05430): oligopeptide-binding protein AppA [K02035]
- gsiB (RCA23_c07360): glutathione-binding protein GsiB [K02035]
- RCA23_c15150: ABC transporter extracellular solute-binding protein [K02035]
- RCA23_c15910: putative extracellular solute-binding protein [K02035]
- RCA23_c30870: putative periplasmic peptide-binding protein [K02035]
- RCA23_c03710: oligopeptide/dipeptide ABC transporter, permease protein [K02033]
- appB (RCA23_c05440): oligopeptide transport system permease protein AppB [K02033]
- gsiC (RCA23_c07370): glutathione transport system permease protein GsiC [K02033]
- RCA23_c15140: putative ABC transporter permease protein [K02033]
- RCA23_c30840: putative peptide transport system permease protein [K02033]
- RCA23_c03700: oligopeptide/dipeptide ABC transporter, permease protein [K02034]
- appC (RCA23_c05450): oligopeptide transport system permease protein AppC [K02034]
- RCA23_c07380: dipeptide transport system permease protein [K02034]
- RCA23_c15130: putative ABC transporter inner membrane component [K02034]
- RCA23_c30850: putative peptide transport system permease protein [K02034]
- RCA23_c03690: oligopeptide/dipeptide ABC transporter, ATP-binding protein [K02031]
- gsiA1 (RCA23_c05420): glutathione import ATP-binding protein GsiA [K02031]
- gsiA2 (RCA23_c07390): glutathione import ATP-binding protein GsiA [K02031]
- gsiA3 (RCA23_c15120): glutathione import ATP-binding protein GsiA [K02031]
- RCA23_c30860: peptide transport system ATP-binding protein [K02031]
- RCA23_c03680: oligopeptide/dipeptide ABC transporter, ATP-binding protein [K02032]
- oxaA (RCA23_c23800): inner membrane protein OxaA [K03217]
- secE (RCA23_c27360): preprotein translocase, subunit SecE [K03073]
- secG (RCA23_c27720): preprotein translocase, SecG subunit SecG [K03075]
- secY (RCA23_c24020): preprotein translocase subunit SecY [K03076]
- RCA23_c18370: putative immunogenic membrane protein YajC [K03210]
- secA (RCA23_c30950): protein translocase subunit SecA [K03070; EC 7.4.2.8]
- RCA23_c27530: putative cell division protein [K03110]
- secB (RCA23_c30440): protein-export protein SecB [K03071]
- ffh (RCA23_c28990): signal recognition particle protein Ffh [K03106; EC 3.6.5.4]
